Oxidative phosphorylation - Methanosarcina flavescens
KEGG pathway mfz00190
Organism: Methanosarcina flavescens (Prokaryotes > Archaea > Methanobacteriota > Methanosarcina)
Derived from the reference map by orthology, which does not show that the pathway is active here.
Class: Metabolism > Energy metabolism

Reactions
* Succinate + Quinone => Fumarate + Hydroquinone. Quinone + Succinate <=> Hydroquinone + Fumarate (R02164, EC 1.3.5.1). Catalysed by succinate dehydrogenase flavoprotein subunit: AOB57_012175; succinate dehydrogenase iron-sulfur subunit: AOB57_012170.

Other genes on the map
* AOB57_012750: alternate F1F0 ATPase, F1 subunit alpha [K02111; EC 7.1.2.2, 7.2.2.1]
* AOB57_012785: F0F1 ATP synthase subunit beta [K02112; EC 7.1.2.2, 7.2.2.1]
* AOB57_012745: F0F1 ATP synthase subunit gamma [K02115]
* AOB57_012780: F0F1 ATP synthase subunit epsilon [K02114]
* AOB57_012765: F0F1 ATP synthase subunit A [K02108]
* AOB57_012755: F0F1 ATP synthase subunit B [K02109]
* AOB57_012760: F0F1 ATP synthase subunit C [K02110]
* AOB57_004390: ATP synthase subunit A [K02117; EC 7.1.2.2, 7.2.2.1]
* AOB57_004385: ATP synthase subunit B [K02118]
* ahaC (AOB57_004400): ATP synthase A1 subunit C [K02119]
* AOB57_004380: V-type ATP synthase subunit D [K02120]
* AOB57_004405: V-type ATP synthase subunit E [K02121]
* AOB57_004395: V-type ATP synthase subunit F [K02122]
* ahaH (AOB57_004420): ATP synthase archaeal subunit H [K02107]
* AOB57_004415: V-type ATP synthase subunit I [K02123]
* AOB57_004410: V-type ATP synthase subunit K [K02124]
* AOB57_012580: inorganic pyrophosphatase [K01507; EC 3.6.1.1]
* AOB57_004930: inorganic diphosphatase [K01507; EC 3.6.1.1]
* ppk1 (AOB57_008665): polyphosphate kinase 1 [K00937; EC 2.7.4.1]

Modules complete in this genome
* V/A-type ATPase, prokaryotes (M00159)
